DNA replication - Streptococcus parasanguinis ATCC 15912
KEGG pathway scp03030
Organism: Streptococcus parasanguinis ATCC 15912 (Prokaryotes > Bacteria > Bacilli > Streptococcus)
Genes are placed on KEGG's reference pathway by orthology. The organism may not use every step.
Class: Genetic Information Processing > Replication and repair

A complex network of interacting proteins and enzymes is required for DNA replication. Generally, DNA replication follows a multistep enzymatic pathway. At the DNA replication fork, a DNA helicase (DnaB or MCM complex) precedes the DNA synthetic machinery and unwinds the duplex parental DNA in cooperation with the SSB or RPA. On the leading strand, replication occurs continuously in a 5 to 3 direction, whereas on the lagging strand, DNA replication occurs discontinuously by synthesis and joining of short Okazaki fragments. In prokaryotes, the leading strand replication apparatus consists of a DNA polymerase (pol III core), a sliding clamp (beta), and a clamp loader (gamma delta complex). The DNA primase (DnaG) is needed to form RNA primers. Normally, during replication of the lagging-strand DNA template, an RNA primer is removed either by an RNase H or by the 5 to 3 exonuclease activity of DNA pol I, and the DNA ligase joins the Okazaki fragments. In eukaryotes, three DNA polymerases (alpha, delta, and epsilon) have been identified. DNA primase forms a permanent complex with DNA polymerase alpha. PCNA and RFC function as a clamp and a clamp loader. FEN 1 and RNase H1 remove the RNA from the Okazaki fragments and DNA ligase I joins the DNA.

Genes
  dnaQ (HMPREF0833_11239): DNA polymerase III, epsilon subunit [K02342; EC 2.7.7.7]
  HMPREF0833_10248: DNA polymerase III, alpha subunit [K02337; EC 2.7.7.7]
  polC (HMPREF0833_11769): DNA polymerase III, alpha subunit, Gram-positive type [K03763; EC 2.7.7.7]
  dnaX (HMPREF0833_10765): DNA polymerase III, subunit gamma and tau [K02343; EC 2.7.7.7]
  HMPREF0833_10958: DNA polymerase III, delta' subunit [K02341; EC 2.7.7.7]
  holA (HMPREF0833_10176): DNA polymerase III, delta subunit [K02340; EC 2.7.7.7]
  dnaN (HMPREF0833_11476): DNA polymerase III, beta subunit [K02338; EC 2.7.7.7]
  HMPREF0833_10539: toprim domain protein [K02314; EC 5.6.2.3]
  dnaB (HMPREF0833_11445): replicative DNA helicase [K02314; EC 5.6.2.3]
  dnaG (HMPREF0833_10243): DNA primase [K02316; EC 2.7.7.101]
  HMPREF0833_11136: single-strand binding family protein [K03111]
  HMPREF0833_11674: single-strand binding family protein [K03111]
  rnhB (HMPREF0833_10524): ribonuclease HII [K03470; EC 3.1.26.4]
  rnhC (HMPREF0833_11219): ribonuclease HIII [K03471; EC 3.1.26.4]
  polA (HMPREF0833_11582): DNA-directed DNA polymerase [K02335; EC 2.7.7.7]
  ligA (HMPREF0833_10320): DNA ligase (NAD+) [K01972; EC 6.5.1.2]
